EMBL GEMs Mycobacterium phlei CCUG 21000: Histidine metabolism
Organism: Mycobacterium phlei CCUG 21000
11 reactions and 14 genes.
The model file names no subsystems; reactions are grouped by the subsystem or pathway that their identifiers have in BiGG, VMH, KEGG or MetaCyc, so a group may be only a fragment of its pathway.

- Allantoate + H2O ⇌ (-)-Ureidoglycolate + Urea in the cytosol. Allantoate amidinohydrolase  reversible (EC 3.5.3.4), encoded by alc.
- ATP + Alpha-D-Ribose 5-phosphate ⇌ AMP + H+ + 5-Phospho-alpha-D-ribose 1-diphosphate in the cytosol. Phosphoribosylpyrophosphate synthetase (EC 2.7.6.1), encoded by DYB71_RS21345.
- ATP + 5-Phospho-alpha-D-ribose 1-diphosphate → Diphosphate + 1-(5-Phosphoribosyl)-ATP in the cytosol. ATP phosphoribosyltransferase (EC 2.4.2.17), encoded by hisG.
- H2O + 1-(5-Phosphoribosyl)-ATP → H+ + Diphosphate + 1-(5-Phosphoribosyl)-AMP in the cytosol. Phosphoribosyl-ATP pyrophosphatase (EC 3.6.1.31), encoded by DYB71_RS15800.
- H2O + 1-(5-Phosphoribosyl)-AMP → 1-(5-Phosphoribosyl)-5-[(5-phosphoribosylamino)methylideneamino]imidazole-4-carboxamide in the cytosol. Phosphoribosyl-AMP cyclohydrolase (EC 3.5.4.19), encoded by hisI.
- 1-(5-Phosphoribosyl)-5-[(5-phosphoribosylamino)methylideneamino]imidazole-4-carboxamide ⇌ 5-[(5-phospho-1-deoxyribulos-1-ylamino)methylideneamino]-1-(5-phosphoribosyl)imidazole-4-carboxamide in the cytosol. 1-(5-phosphoribosyl)-5-[(5-phosphoribosylamino)methylideneamino)imidazole-4-carboxamide isomerase (EC 5.3.1.16), encoded by priA.
- L-Glutamine + 5-[(5-phospho-1-deoxyribulos-1-ylamino)methylideneamino]-1-(5-phosphoribosyl)imidazole-4-carboxamide → 5-Amino-1-(5-Phospho-D-ribosyl)imidazole-4-carboxamide + D-erythro-1-(Imidazol-4-yl)glycerol 3-phosphate + L-Glutamate + H+ in the cytosol. Imidazole-glycerol-3-phosphate synthase (EC 4.1.3.-), encoded by hisF.
- D-erythro-1-(Imidazol-4-yl)glycerol 3-phosphate → H2O + 3-(Imidazol-4-yl)-2-oxopropyl phosphate in the cytosol. Imidazoleglycerol-phosphate dehydratase (EC 4.2.1.19), encoded by hisB.
- L-Glutamate + 3-(Imidazol-4-yl)-2-oxopropyl phosphate → 2-Oxoglutarate + L-Histidinol phosphate in the cytosol. Histidinol-phosphate transaminase (EC 2.6.1.9), encoded by hisC or DYB71_RS13635 or cobC.
- H2O + L-Histidinol phosphate → L-Histidinol + Phosphate in the cytosol. Histidinol-phosphatase (EC 3.1.3.15), encoded by DYB71_RS18730 or hisN.
- H2O + L-Histidinol + 2 Nicotinamide adenine dinucleotide → 3 H+ + L-Histidine + 2 Nicotinamide adenine dinucleotide - reduced in the cytosol. Histidinol dehydrogenase (EC 1.1.1.23), encoded by hisD.

Genes: alc, hisG, hisD, DYB71_RS18730, hisN, hisC, DYB71_RS13635, cobC, hisF, hisB, hisI, DYB71_RS15800, priA, DYB71_RS21345